# FCER1G
Organism: Homo sapiens
Evidence: text mining, prediction, high-throughput screens or automatic expansion of pathway diagrams; not curated as such by hand
Identifier: P30273
Protein name: High affinity immunoglobulin epsilon receptor subunit gamma

Text-mined or predicted regulation:
1. Signalling regulators without a cited paper, each acts on FCER1G: SRC [Li2012]
2. ELF1 (ETS-related transcription factor Elf-1) induces transcription of FCER1G [ExTRI; PMID 17878388, 18378679, 18629488, 18714041]
3. STAT6 (Signal transducer and activator of transcription 6) induces transcription of FCER1G [ExTRI; PMID 10713330, 9686563]
4. AR (Androgen receptor) induces transcription of FCER1G [ExTRI; PMID 15967781]
5. EGR1 (Early growth response protein 1) induces transcription of FCER1G [ExTRI; PMID 9300687]
6. ESR1 (Estrogen receptor) induces transcription of FCER1G [ExTRI; PMID 9686563]
7. FOS (Protein c-Fos) induces transcription of FCER1G [ExTRI; PMID 22293205]
8. HES1 (Transcription factor HES-1) induces transcription of FCER1G [ExTRI; PMID 10329626]
9. NCOA3 (Nuclear receptor coactivator 3) induces transcription of FCER1G [ExTRI; PMID 15145939]
10. RBPJ (Recombining binding protein suppressor of hairless) induces transcription of FCER1G [ExTRI; PMID 8057421]
11. SP1 (Transcription factor Sp1) induces transcription of FCER1G [ExTRI, GEREDB; PMID 18378679]
12. SPIB (Transcription factor Spi-B) induces transcription of FCER1G [ExTRI; PMID 21057087]
13. SPIC (Transcription factor Spi-C) induces transcription of FCER1G [ExTRI; PMID 21057087]
14. SSRP1 (FACT complex subunit SSRP1) induces transcription of FCER1G [ExTRI; PMID 9509417]
15. USF1 (Upstream stimulatory factor 1) induces transcription of FCER1G [ExTRI; PMID 11180124]
16. USF2 (Upstream stimulatory factor 2) induces transcription of FCER1G [ExTRI; PMID 11180124]
17. ZFPM1 (Zinc finger protein ZFPM1) induces transcription of FCER1G [ExTRI; PMID 16522818]
18. Transcription factors without a cited paper, each regulates transcription of FCER1G: CEBPA, HNF4A [PAZAR, DoRothEA confidence D]
19. Phosphorylation at Tyr65 by SRC [Li2012]; FYN [Reactome]; LYN [Reactome]
20. Phosphorylation at Tyr76 by SRC [Li2012]; FYN [Reactome]; LYN [Reactome]